A KEGG organism pathway
Organism: Trifolium pratense (red clover) (Eukaryotes > Plants > Eudicots > Pea family)
Genes are placed on KEGG's reference pathway by orthology. The organism may not use every step.

Reactions
* (6E)-8-Hydroxygeraniol => (6E)-8-Oxogeranial. (6E)-8-Hydroxygeraniol + 2 NADP+ <=> (6E)-8-Oxogeranial + 2 NADPH + 2 H+ (R08499, EC 1.1.1.324). Catalysed by 8-hydroxygeraniol dehydrogenase: 123903767, 123903768, 123903771, 123903772, 123903777, 123903778, 123922700.
* (-)-Menthone => (+)-Neomenthol. (+)-Neomenthol + NADP+ <=> (-)-Menthone + NADPH + H+ (R02548, EC 1.1.1.208). Catalysed by (+)-neomenthol dehydrogenase: 123890293, 123894347, 123894348, 123894349, 123894351, 123894352, 123894354, 123894355, 123894356, 123894357, 123894358, 123894366, 123894367, 123894371, 123894372, 123894373, 123894374, 123896201, 123898075, 123898792, 123905737, 123909942.

This pathway is Monoterpenoid biosynthesis - Trifolium pratense (red clover).
KEGG pathway tpra00902
Class: Metabolism > Metabolism of terpenoids and polyketides
